Capsule polysaccharide biosynthesis in Variimorphobacter saccharofermentans

Class: Capsule biogenesis. Proteins placed by automatic annotation (unreviewed entries).

Member: protein-tyrosine-phosphatase (EC 3.1.3.48). Genes: H0486_14505 (A0A839K4V5)
  O-phospho-L-tyrosyl-[protein] + H2O = L-tyrosyl-[protein] + phosphate [RHEA:10684]
